Novobiocin biosynthesis - Boudabousia tangfeifanii
KEGG pathway avu00401
Organism: Boudabousia tangfeifanii (Prokaryotes > Bacteria > Actinomycetota > Boudabousia)
Derived from the reference map by orthology, which does not show that the pathway is active here.
Class: Metabolism > Biosynthesis of other secondary metabolites

## Reactions
* L-Tyrosine <=> 3-(4-Hydroxyphenyl)pyruvate. L-Tyrosine + 2-Oxoglutarate <=> 3-(4-Hydroxyphenyl)pyruvate + L-Glutamate (R00734, EC 2.6.1.1). Catalysed by aspartate aminotransferase: BK816_01940.
* Prephenate => 3-(4-Hydroxyphenyl)pyruvate. Prephenate + NAD+ <=> 3-(4-Hydroxyphenyl)pyruvate + CO2 + NADH + H+ (R01728, EC 1.3.1.12). Catalysed by prephenate dehydrogenase: BK816_04490.
